A KEGG organism pathway
Organism: Corynebacterium fournieri (Prokaryotes > Bacteria > Actinomycetota > Corynebacterium)
The steps and any description are KEGG's general ones. This genome's genes are matched to them by orthology.

## Genes
ssbB (CFOUR_02750): Single-stranded DNA-binding protein SsbB [K03111]
ssb1 (CFOUR_08840): Single-stranded DNA-binding protein [K03111]
ssb2 (CFOUR_10815): Single-stranded DNA-binding protein [K03111]
recF (CFOUR_00015): DNA replication and repair protein RecF [K03629]
recO (CFOUR_08330): DNA repair protein RecO [K03584]
recR (CFOUR_00635): Recombination protein RecR [K06187]
CFOUR_06765: recombinase A [K03553]
polA (CFOUR_05270): DNA polymerase I [K02335; EC 2.7.7.7]
ruvA (CFOUR_06405): Holliday junction ATP-dependent DNA helicase RuvA [K03550]
ruvB (CFOUR_06400): Holliday junction ATP-dependent DNA helicase RuvB [K03551; EC 5.6.2.4]
ruvC (CFOUR_06410): Crossover junction endodeoxyribonuclease RuvC [K01159; EC 3.1.21.10]
recG (CFOUR_05175): ATP-dependent DNA helicase RecG [K03655; EC 5.6.2.4]
CFOUR_11185: Divergent AAA domain protein [K03655; EC 5.6.2.4]
dnaE2 (CFOUR_07455): DNA polymerase III subunit alpha [K02337; EC 2.7.7.7]
dnaN (CFOUR_00010): DNA polymerase III subunit beta [K02338; EC 2.7.7.7]
dnaX1 (CFOUR_00625): DNA polymerase III subunit tau [K02343; EC 2.7.7.7]
CFOUR_08550: hypothetical protein [K02340; EC 2.7.7.7]
dnaX2 (CFOUR_00885): DNA polymerase III subunit tau [K02341; EC 2.7.7.7]
CFOUR_00655: DNA polymerase III subunit epsilon [K02342; EC 2.7.7.7]
CFOUR_03500: DNA polymerase III subunit epsilon [K02342; EC 2.7.7.7]
CFOUR_04850: DNA polymerase III subunit epsilon [K02342; EC 2.7.7.7]
polC1 (CFOUR_05010): DNA polymerase III PolC-type [K02342; EC 2.7.7.7]
polC2 (CFOUR_07400): DNA polymerase III PolC-type [K02342; EC 2.7.7.7]
priA (CFOUR_06170): Primosomal protein N' [K04066; EC 5.6.2.4]

This pathway is Homologous recombination - Corynebacterium fournieri.
KEGG pathway cfou03440
Class: Genetic Information Processing > Replication and repair
